A KEGG organism pathway
Organism: Xiamenia xianingshaonis (Prokaryotes > Bacteria > Actinomycetota > Xiamenia)
Genes are placed on KEGG's reference pathway by orthology. The organism may not use every step.

[Genes]
  J7S26_06035: 3-oxoacyl-ACP reductase FabG [K22605; EC 1.1.1.392]

The pathway described above: Secondary bile acid biosynthesis - Xiamenia xianingshaonis
KEGG pathway ebz00121
Class: Metabolism > Lipid metabolism
